RNA processing > RNA modification > thiolation > CTU1-URM1 pathway
Beta vulgaris, MapMan bin assignment (PLAZA 5.0)

Identifier: 16.5.5.1
Parent bin: RNA processing > RNA modification > thiolation
Child terms with annotated genes: RNA processing > RNA modification > thiolation > CTU1-URM1 pathway > mercaptopyruvate sulfurtransferase (MST/RDH) (1); RNA processing > RNA modification > thiolation > CTU1-URM1 pathway > sulfur carrier protein (URM1) (1); RNA processing > RNA modification > thiolation > CTU1-URM1 pathway > adenylyltransferase (CNX5) (1); RNA processing > RNA modification > thiolation > CTU1-URM1 pathway > CTU1-CTU2 tRNA thiouridylase complex (2)

RNA processing > RNA modification > thiolation > CTU1-URM1 pathway > mercaptopyruvate sulfurtransferase (MST/RDH) (1):
EL10Ac2g03264

RNA processing > RNA modification > thiolation > CTU1-URM1 pathway > sulfur carrier protein (URM1) (1):
EL10Ac1g00975

RNA processing > RNA modification > thiolation > CTU1-URM1 pathway > adenylyltransferase (CNX5) (1):
EL10Ac4g07745

RNA processing > RNA modification > thiolation > CTU1-URM1 pathway > CTU1-CTU2 tRNA thiouridylase complex (2):
EL10Ac2g04301, EL10Ac3g07091
